Glutamate metabolism in Mastigocoleus testarum BC008
Subsystem of EMBL GEMs Mastigocoleus testarum BC008, a genome-scale metabolic model of Mastigocoleus testarum BC008. It holds 5 reactions and 5 genes.
The model file names no subsystems; reactions are grouped by the subsystem or pathway that their identifiers have in BiGG, VMH, KEGG or MetaCyc, so a group may be only a fragment of its pathway.

1. Glutamine synthetase, EC 6.3.1.2
   ATP + L-Glutamate + Ammonium → ADP + L-Glutamine + H+ + Phosphate  (cytosol)
   Genes: WP_027843800.1 or WP_027846795.1

2. Glutaminase, EC 6.3.5.5
   L-Glutamine + H2O → L-Glutamate + Ammonium  (cytosol)
   Genes: WP_027842221.1

3. Glutamate Decarboxylase, EC 4.1.1.15
   L-Glutamate + H+ → 4-Aminobutanoate + CO2  (cytosol)
   Genes: WP_027841987.1

4. Glutamate dehydrogenase  NAD, EC 1.4.1.4
   L-Glutamate + H2O + NAD+ → 2-Oxoglutarate + H+ + NADH + Ammonium  (cytosol)
   Genes: WP_027846964.1

5. Glutamate dehydrogenase (NADP), EC 1.4.1.4
   L-Glutamate + H2O + NADP+ ⇌ 2-Oxoglutarate + H+ + NADPH + Ammonium  (cytosol)
   Genes: WP_027846964.1

Genes: WP_027843800.1, WP_027846795.1, WP_027841987.1, WP_027846964.1, WP_027842221.1